Isopentenyl diphosphate biosynthesis via DXP pathway in Succinatimonas hippei YIT 12066

Class: Isoprenoid biosynthesis. Proteins placed by automatic annotation (unreviewed entries).

Sub-pathway: isopentenyl diphosphate from 1-deoxy-D-xylulose 5-phosphate
Step 1 of 6: 1-deoxy-D-xylulose-5-phosphate reductoisomerase (EC 1.1.1.267). Genes: dxr (HMPREF9444_00867, E8LJI8)
  2-C-methyl-D-erythritol 4-phosphate + NADP(+) = 1-deoxy-D-xylulose 5-phosphate + NADPH + H(+) [RHEA:13717]
Step 2 of 6: 2-C-methyl-D-erythritol 4-phosphate cytidylyltransferase (EC 2.7.7.60). Genes: ispD (HMPREF9444_01443, E8LL37)
  2-C-methyl-D-erythritol 4-phosphate + CTP + H(+) = 4-CDP-2-C-methyl-D-erythritol + diphosphate [RHEA:13429]
Step 3 of 6: 4-(cytidine 5'-diphospho)-2-C-methyl-D-erythritol kinase (EC 2.7.1.148). Genes: ispE (HMPREF9444_01243, E8LKK1)
  4-CDP-2-C-methyl-D-erythritol + ATP = 4-CDP-2-C-methyl-D-erythritol 2-phosphate + ADP + H(+) [RHEA:18437]
Step 4 of 6: 2-C-methyl-D-erythritol 2,4-cyclodiphosphate synthase (EC 4.6.1.12). Genes: ispF (HMPREF9444_01442, E8LL36)
  4-CDP-2-C-methyl-D-erythritol 2-phosphate = 2-C-methyl-D-erythritol 2,4-cyclic diphosphate + CMP [RHEA:23864]
Step 5 of 6: (E)-4-hydroxy-3-methylbut-2-enyl-diphosphate synthase (flavodoxin) (EC 1.17.7.3). Genes: ispG (HMPREF9444_01084, E8LK47)
  (2E)-4-hydroxy-3-methylbut-2-enyl diphosphate + oxidized [flavodoxin] + H2O + 2 H(+) = 2-C-methyl-D-erythritol 2,4-cyclic diphosphate + reduced [flavodoxin] [RHEA:43604]
Step 6 of 6: 4-hydroxy-3-methylbut-2-enyl diphosphate reductase (EC 1.17.7.4). Genes: ispH (HMPREF9444_01838, E8LM59)
  isopentenyl diphosphate + 2 oxidized [2Fe-2S]-[ferredoxin] + H2O = (2E)-4-hydroxy-3-methylbut-2-enyl diphosphate + 2 reduced [2Fe-2S]-[ferredoxin] + 2 H(+) [RHEA:24488]
  dimethylallyl diphosphate + 2 oxidized [2Fe-2S]-[ferredoxin] + H2O = (2E)-4-hydroxy-3-methylbut-2-enyl diphosphate + 2 reduced [2Fe-2S]-[ferredoxin] + 2 H(+) [RHEA:24825]
